interleukin-12 signaling pathway
Sus scrofa, Rat Genome Database Pathway Ontology annotations

Interleukin-12 signaling activates the Jak-Stat intracellular cascade and promotes the differentiation and proliferation of Th1 cells and the production of interferon-gamma.

Identifier: PW:0000914
Parent terms: is a interleukin-12 family mediated signaling pathway
Evidence codes: ISO sequence orthology

Genes annotated directly: ISO from PID (61):
- ATF2 (activating transcription factor 2)
- B2M (beta-2-microglobulin)
- CCL3L1 (chemokine (C-C motif) ligand 3-like 1)
- CCL4 (C-C motif chemokine ligand 4)
- CCR5 (C-C motif chemokine receptor 5)
- CD247 (CD247 molecule)
- CD3D (CD3 delta subunit of T-cell receptor complex)
- CD3E (CD3 epsilon subunit of T-cell receptor complex)
- CD3G (CD3 gamma subunit of T-cell receptor complex)
- CD4 (CD4 molecule)
- CD8A (CD8 subunit alpha)
- CD8B (CD8 subunit beta)
- EOMES (eomesodermin)
- FASLG (Fas ligand)
- FOS (Fos proto-oncogene, AP-1 transcription factor subunit)
- GADD45B (growth arrest and DNA damage inducible beta)
- GADD45G (growth arrest and DNA damage inducible gamma)
- GZMA (granzyme A)
- GZMB (granzyme B)
- HLX (H2.0 like homeobox)
- IFNG (interferon gamma)
- IL12A (interleukin 12A)
- IL12B (interleukin 12B)
- IL12RB1 (interleukin 12 receptor subunit beta 1)
- IL12RB2 (interleukin 12 receptor subunit beta 2)
- IL18 (interleukin 18)
- IL18R1 (interleukin 18 receptor 1)
- IL18RAP (interleukin 18 receptor accessory protein)
- IL1R1 (interleukin 1 receptor type 1)
- IL2 (interleukin 2)
- IL2RA (interleukin 2 receptor subunit alpha)
- IL2RB (interleukin 2 receptor subunit beta)
- IL2RG (interleukin 2 receptor subunit gamma)
- IL4 (interleukin 4)
- JAK2 (Janus kinase 2)
- LCK (LCK proto-oncogene, Src family tyrosine kinase)
- LOC110258125 (interleukin-1 beta-like)
- MAP2K3 (mitogen-activated protein kinase kinase 3)
- MAP2K6 (mitogen-activated protein kinase kinase 6)
- MAPK14 (mitogen-activated protein kinase 14)
- MTOR (mechanistic target of rapamycin kinase)
- NFKB1 (nuclear factor kappa B subunit 1)
- NFKB2 (nuclear factor kappa B subunit 2)
- NOS2 (nitric oxide synthase 2)
- PPP3CA (protein phosphatase 3 catalytic subunit alpha)
- PPP3CB (protein phosphatase 3 catalytic subunit beta)
- PPP3R1 (protein phosphatase 3 regulatory subunit B, alpha)
- RAB7A (RAB7A, member RAS oncogene family)
- RELA (RELA proto-oncogene, NF-kB subunit)
- RELB (RELB proto-oncogene, NF-kB subunit)
- RIPK2 (receptor interacting serine/threonine kinase 2)
- SLA-DRA (swine leukocyte antigen complex, class II, DR alpha)
- SOCS1 (suppressor of cytokine signaling 1)
- SPHK2 (sphingosine kinase 2)
- STAT1 (signal transducer and activator of transcription 1)
- STAT3 (signal transducer and activator of transcription 3)
- STAT4 (signal transducer and activator of transcription 4)
- STAT5A (signal transducer and activator of transcription 5A)
- STAT6 (signal transducer and activator of transcription 6)
- TBX21 (T-box transcription factor 21)
- TYK2 (tyrosine kinase 2)
